Pathway: Lysine degradation - Bisgaardia hudsonensis
KEGG pathway bhud00310
Organism: Bisgaardia hudsonensis (Prokaryotes > Bacteria > other Gammaproteobacteria > Bisgaardia)
Derived from the reference map by orthology, which does not show that the pathway is active here.
Class: Metabolism > Amino acid metabolism

[Reactions]
- (R)-2-Hydroxyglutarate <=> 2-Oxoglutarate (R13036, EC 1.1.-.-). Catalysed by (R)-2-hydroxyglutarate dehydrogenase: A6A11_06145.
- [Dihydrolipoyllysine-residue succinyltransferase] S-glutaryldihydrolipoyllysine => Glutaryl-CoA. Glutaryl-CoA + Enzyme N6-(dihydrolipoyl)lysine <=> CoA + [Dihydrolipoyllysine-residue succinyltransferase] S-glutaryldihydrolipoyllysine (R02571, EC 2.3.1.61). Catalysed by 2-oxoglutarate dehydrogenase E2 component (dihydrolipoamide succinyltransferase): A6A11_06400.
- Enzyme N6-(dihydrolipoyl)lysine => Enzyme N6-(lipoyl)lysine. Enzyme N6-(dihydrolipoyl)lysine + NAD+ <=> Enzyme N6-(lipoyl)lysine + NADH + H+ (R07618, EC 1.8.1.4). Catalysed by dihydrolipoyl dehydrogenase: A6A11_04925.
